Macrophage markers
Rattus norvegicus pathway, WikiPathways WP4146
This pathway was inferred from Mus musculus pathway WP2271 (rev 69962)] with a 90.0% conversion rate.
Classified as: macrophage

Overview of macrophage markers. Macrophages are cells within the tissues that originate from specific white blood cells called monocytes. 

Based on this list and tissue-specific gene expression from GeneAtlas.

Proteins on this pathway have targeted assays available via the CPTAC Assay Portal.


Also drawn, without a connecting line: Cd14; Cd68; F3; Cd163; RGD1306474; Cd86; Cd74; Cd83; Cd52; Rac2

Gene products (10): Cd83, Cd14, Cd68, F3, Cd163, Cd86, Cd74, Cd52, Rac2, RGD1306474

Diagram labels: Macrophage markers; Immune cell specific expression (based on GeneAtlas)
Literature for components:
- Cd14: PMID 12446022, 9286353
- Cd68: PMID 16888915
- F3: PMID 16132226
- Cd163: PMID 15491976, 12115225, 16047947
- RGD1306474: PMID 9831245
References:
- Kunz-Schughart LA et al. (2003) [The "classical" macrophage marker CD68 is strongly expressed in primary human fibroblasts]. Verh Dtsch Ges Pathol. PMID 16888915
- Mahnke K et al. (1997) CD14 is expressed by subsets of murine dendritic cells and upregulated by lipopolysaccharide. Adv Exp Med Biol. PMID 9286353
- Brettschneider J et al. (2002) The macrophage activity marker sCD14 is increased in patients with multiple sclerosis and upregulated by interferon beta-1b. J Neuroimmunol. PMID 12446022
- Hiraoka A et al. (2005) Expression of CD163 in the liver of patients with viral hepatitis. Pathol Res Pract. PMID 16047947
- Fonseca JE et al. (2002) Macrophage subpopulations in rheumatoid synovium: reduced CD163 expression in CD4+ T lymphocyte-rich microenvironments. Arthritis Rheum. PMID 12115225
- Aperlo C et al. (1998) Synergistic effects of colony-stimulating factor 1 and leukemia inhibitory factor in inducing early myeloid cell differentiation. Cell Growth Differ. PMID 9831245
- Töröcsik D et al. (2005) Identification of factor XIII-A as a marker of alternative macrophage activation. Cell Mol Life Sci. PMID 16132226
- Lau SK et al. (2004) CD163: a specific marker of macrophages in paraffin-embedded tissue samples. Am J Clin Pathol. PMID 15491976